Selenocysteinyl-tRNA(Sec) biosynthesis in Periweissella fabalis

Class: Aminoacyl-tRNA biosynthesis. Proteins placed by automatic annotation (unreviewed entries).

Sub-pathway: L-seryl-tRNA(Sec) from L-serine and tRNA(Sec)
Step 1 of 1: serine--tRNA ligase (EC 6.1.1.11). Genes: serS (HF964_08740, A0A7X6S386)
  tRNA(Sec) + L-serine + ATP = L-seryl-tRNA(Sec) + AMP + diphosphate + H(+) [RHEA:42580]
  tRNA(Ser) + L-serine + ATP = L-seryl-tRNA(Ser) + AMP + diphosphate + H(+) [RHEA:12292]
